Pathway: Sesquiterpenoid and triterpenoid biosynthesis - Apium graveolens (celery)
KEGG pathway agrv00909
Organism: Apium graveolens (celery) (Eukaryotes > Plants > Eudicots > Parsley family)
Derived from the reference map by orthology, which does not show that the pathway is active here.
Only part of this genome's gene assignments is listed here.
Class: Metabolism > Metabolism of terpenoids and polyketides

[Reactions]
  trans,trans-Farnesyl diphosphate => Presqualene diphosphate. 2 trans,trans-Farnesyl diphosphate <=> Diphosphate + Presqualene diphosphate (R00702, EC 2.5.1.21). Catalysed by farnesyl-diphosphate farnesyltransferase: 141683669.
  Presqualene diphosphate => Squalene. Presqualene diphosphate + NADPH + H+ <=> Diphosphate + Squalene + NADP+ (R02872, EC 2.5.1.21). Catalysed by farnesyl-diphosphate farnesyltransferase: 141683669.
  (2E,6E)-Farnesol => 2-trans,6-trans-Farnesal. (2E,6E)-Farnesol + NAD+ <=> 2-trans,6-trans-Farnesal + NADH + H+ (R10412, EC 1.1.1.354). Catalysed by NAD+-dependent farnesol dehydrogenase: 141706836.
